Bacterial secretion system - Devosia rhizosphaerae
KEGG pathway dri03070
Organism: Devosia rhizosphaerae (Prokaryotes > Bacteria > Alphaproteobacteria > Devosia)
Derived from the reference map by orthology, which does not show that the pathway is active here.
Only part of this genome's gene assignments is listed here.
Class: Environmental Information Processing > Membrane transport

Genes:
  secA (QOV41_02415): preprotein translocase subunit SecA [K03070; EC 7.4.2.8]
  secB (QOV41_01060): preprotein translocase subunit SecB [K03071]
  secE (QOV41_08535): preprotein translocase subunit SecE [K03073]
  secG (QOV41_10930): preprotein translocase subunit SecG [K03075]
  secY (QOV41_08705): preprotein translocase subunit SecY [K03076]
  ffh (QOV41_01655): signal recognition particle subunit SRP54 [K03106; EC 3.6.5.4]
  ftsY (QOV41_01695): fused signal recognition particle receptor [K03110]
  tatA (QOV41_09635): sec-independent protein translocase protein TatA [K03116]
  tatA (QOV41_11810): sec-independent protein translocase protein TatA [K03116]
  tatB (QOV41_11805): sec-independent protein translocase protein TatB [K03117]
  tatC (QOV41_11800): sec-independent protein translocase protein TatC [K03118]
  yajC (QOV41_11775): preprotein translocase subunit YajC [K03210]
  yidC (QOV41_03040): YidC/Oxa1 family membrane protein insertase [K03217]
  secD (QOV41_11770): SecD/SecF fusion protein [K12257]
